Cobalamin transport and metabolism - Acinetobacter towneri
KEGG pathway atg04980
Organism: Acinetobacter towneri (Prokaryotes > Bacteria > other Gammaproteobacteria > Acinetobacter)
Genes are placed on KEGG's reference pathway by orthology. The organism may not use every step.
Class: Organismal Systems > Digestive system

## Interactions and regulation (reference wiring, genes placed by orthology)
* Key: -> activation, -| inhibition, => induced expression, =| repressed expression, --- binding, -+- dissociation, ..> indirect effect, -/- lost interaction, ... state change.
* J4G44_00145 [MMAB] -> Cob(II)alamin (binding/association)

## Genes
* J4G44_00145: cob(I)yrinic acid a,c-diamide adenosyltransferase [K00798; EC 2.5.1.17]
* metH (J4G44_06185): methionine synthase [K00548; EC 2.1.1.13]
